# Valine, leucine and isoleucine biosynthesis - Fluviispira sanaruensis
KEGG pathway sbf00290
Organism: Fluviispira sanaruensis (Prokaryotes > Bacteria > Bdellovibrionota > Fluviispira)
Genes are placed on KEGG's reference pathway by orthology. The organism may not use every step.
Class: Metabolism > Amino acid metabolism

## Valine/isoleucine biosynthesis, pyruvate => valine / 2-oxobutanoate => isoleucine (module M00019, complete in this genome)
(1) Pyruvate => (S)-2-Acetolactate. (S)-2-Acetolactate + CO2 <=> 2 Pyruvate (R00226, EC 2.2.1.6). Catalysed by acetolactate synthase I/II/III large subunit: ilvB (JCM31447_07230); acetolactate synthase I/III small subunit: JCM31447_07220.
(2) (S)-2-Acetolactate <=> 3-Hydroxy-3-methyl-2-oxobutanoic acid (R05071, EC 1.1.1.86). Catalysed by ketol-acid reductoisomerase: ilvC (JCM31447_07210).
(3) 3-Hydroxy-3-methyl-2-oxobutanoic acid <=> (R)-2,3-Dihydroxy-3-methylbutanoate. (R)-2,3-Dihydroxy-3-methylbutanoate + NADP+ <=> 3-Hydroxy-3-methyl-2-oxobutanoic acid + NADPH + H+ (R04440, EC 1.1.1.86). Catalysed by ketol-acid reductoisomerase: ilvC.
- Alternative to steps 2-3: (S)-2-Acetolactate => (R)-2,3-Dihydroxy-3-methylbutanoate. (R)-2,3-Dihydroxy-3-methylbutanoate + NADP+ <=> (S)-2-Acetolactate + NADPH + H+ (R04439, EC 1.1.1.86). Catalysed by ketol-acid reductoisomerase: ilvC.
(4) (R)-2,3-Dihydroxy-3-methylbutanoate => 3-Methyl-2-oxobutanoic acid. (R)-2,3-Dihydroxy-3-methylbutanoate <=> 3-Methyl-2-oxobutanoic acid + H2O (R04441, EC 4.2.1.9). Catalysed by dihydroxy-acid dehydratase: ilvD (JCM31447_315700).
(5) 3-Methyl-2-oxobutanoic acid => L-Valine. L-Valine + 2-Oxoglutarate <=> 3-Methyl-2-oxobutanoic acid + L-Glutamate (R01214, EC 2.6.1.42). Catalysed by branched-chain amino acid aminotransferase: JCM31447_320400.
(6) New starting compound: 2-Oxobutanoate => (S)-2-Aceto-2-hydroxybutanoate. Pyruvate + 2-Oxobutanoate <=> (S)-2-Aceto-2-hydroxybutanoate + CO2 (R08648, EC 2.2.1.6). Catalysed by acetolactate synthase I/II/III large subunit: ilvB; acetolactate synthase I/III small subunit: JCM31447_07220.
(7) (S)-2-Aceto-2-hydroxybutanoate <=> (R)-3-Hydroxy-3-methyl-2-oxopentanoate (R05069, EC 1.1.1.86). Catalysed by ketol-acid reductoisomerase: ilvC.
(8) (R)-3-Hydroxy-3-methyl-2-oxopentanoate <=> (R)-2,3-Dihydroxy-3-methylpentanoate. (R)-2,3-Dihydroxy-3-methylpentanoate + NADP+ <=> (R)-3-Hydroxy-3-methyl-2-oxopentanoate + NADPH + H+ (R05068, EC 1.1.1.86). Catalysed by ketol-acid reductoisomerase: ilvC.
(9) (R)-2,3-Dihydroxy-3-methylpentanoate => (S)-3-Methyl-2-oxopentanoic acid. (R)-2,3-Dihydroxy-3-methylpentanoate <=> (S)-3-Methyl-2-oxopentanoic acid + H2O (R05070, EC 4.2.1.9). Catalysed by dihydroxy-acid dehydratase: ilvD.
(10) (S)-3-Methyl-2-oxopentanoic acid => L-Isoleucine. L-Isoleucine + 2-Oxoglutarate <=> (S)-3-Methyl-2-oxopentanoic acid + L-Glutamate (R02199, EC 2.6.1.42). Catalysed by branched-chain amino acid aminotransferase: JCM31447_320400.

## Leucine biosynthesis, 2-oxoisovalerate => 2-oxoisocaproate (module M00432, complete in this genome)
(1) 3-Methyl-2-oxobutanoic acid + Acetyl-CoA => alpha-Isopropylmalate. alpha-Isopropylmalate + CoA <=> Acetyl-CoA + 3-Methyl-2-oxobutanoic acid + H2O (R01213, EC 2.3.3.13). Catalysed by 2-isopropylmalate synthase: JCM31447_19850.
(2) alpha-Isopropylmalate <=> (2R,3S)-3-Isopropylmalate. alpha-Isopropylmalate <=> 2-Isopropylmaleate + H2O (R03968, EC 4.2.1.33). Catalysed by 3-isopropylmalate/(R)-2-methylmalate dehydratase large subunit: JCM31447_19840; 3-isopropylmalate/(R)-2-methylmalate dehydratase small subunit: JCM31447_19830. Then: (2R,3S)-3-Isopropylmalate <=> 2-Isopropylmaleate + H2O (R04001, EC 4.2.1.33). Catalysed by 3-isopropylmalate/(R)-2-methylmalate dehydratase large subunit: JCM31447_19840; 3-isopropylmalate/(R)-2-methylmalate dehydratase small subunit: JCM31447_19830.
(3) (2R,3S)-3-Isopropylmalate => 4-Methyl-2-oxopentanoate. (2R,3S)-3-Isopropylmalate + NAD+ <=> (2S)-2-Isopropyl-3-oxosuccinate + NADH + H+ (R04426, EC 1.1.1.85). Catalysed by 3-isopropylmalate dehydrogenase: JCM31447_19820. Then: 4-Methyl-2-oxopentanoate + CO2 <=> (2S)-2-Isopropyl-3-oxosuccinate (R01652). Non-enzymatic.

## Isoleucine biosynthesis, pyruvate => 2-oxobutanoate (module M00535, partly present)
(1) Pyruvate => (R)-2-Methylmalate. Reaction R07399. No gene is listed for this step.
(2) (R)-2-Methylmalate => 2-Methylmaleate. (R)-2-Methylmalate <=> 2-Methylmaleate + H2O (R03896, EC 4.2.1.35). Catalysed by 3-isopropylmalate/(R)-2-methylmalate dehydratase large subunit: JCM31447_19840; 3-isopropylmalate/(R)-2-methylmalate dehydratase small subunit: JCM31447_19830.
(3) 2-Methylmaleate => D-erythro-3-Methylmalate. 2-Methylmaleate + H2O <=> D-erythro-3-Methylmalate (R03898, EC 4.2.1.35). Catalysed by 3-isopropylmalate/(R)-2-methylmalate dehydratase large subunit: JCM31447_19840; 3-isopropylmalate/(R)-2-methylmalate dehydratase small subunit: JCM31447_19830.
(4) D-erythro-3-Methylmalate => 2-Oxobutanoate. 2-Oxobutanoate + CO2 + NADH + H+ <=> D-erythro-3-Methylmalate + NAD+ (R00994, EC 1.1.1.85). Catalysed by 3-isopropylmalate dehydrogenase: JCM31447_19820.

## Further reactions
- L-Threonine => 2-Oxobutanoate. L-Threonine <=> 2-Oxobutanoate + Ammonia (R00996, EC 4.3.1.19). Catalysed by threonine dehydratase: JCM31447_13790.
- 3-Methyl-2-oxobutanoic acid => L-Valine. L-Valine + H2O + NAD+ <=> 3-Methyl-2-oxobutanoic acid + Ammonia + NADH + H+ (R01434, EC 1.4.1.9). Catalysed by leucine dehydrogenase: JCM31447_13260.
- (S)-3-Methyl-2-oxopentanoic acid => L-Isoleucine. L-Isoleucine + NAD+ + H2O <=> (S)-3-Methyl-2-oxopentanoic acid + Ammonia + NADH + H+ (R02196, EC 1.4.1.9). Catalysed by leucine dehydrogenase: JCM31447_13260.
- L-Leucine <=> 4-Methyl-2-oxopentanoate. L-Leucine + H2O + NAD+ <=> 4-Methyl-2-oxopentanoate + Ammonia + NADH + H+ (R01088, EC 1.4.1.9). Catalysed by leucine dehydrogenase: JCM31447_13260.
- L-Leucine <=> 4-Methyl-2-oxopentanoate. L-Leucine + 2-Oxoglutarate <=> 4-Methyl-2-oxopentanoate + L-Glutamate (R01090, EC 2.6.1.42). Catalysed by branched-chain amino acid aminotransferase: JCM31447_320400.

## Modules complete in this genome
- Valine/isoleucine biosynthesis, pyruvate => valine / 2-oxobutanoate => isoleucine (M00019)
- Isoleucine biosynthesis, threonine => 2-oxobutanoate => isoleucine (M00570)
- Leucine biosynthesis, 2-oxoisovalerate => 2-oxoisocaproate (M00432)
